EMBL GEMs Frankia alni ACN14a ACN14A: Valine, leucine and isoleucine degradation
Organism: Frankia alni ACN14a ACN14A
5 reactions and 4 genes.
The model file names no subsystems; reactions are grouped by the subsystem or pathway that their identifiers have in BiGG, VMH, KEGG or MetaCyc, so a group may be only a fragment of its pathway.

- H2O + 2-Methylprop-2-enoyl-CoA -> (S)-3-Hydroxyisobutyryl-CoA in the cytosol. 3-hydroxyacyl-CoA dehydratase (3-hydroxyisobutyryl-CoA) (mitochondria) (EC 4.2.1.17), no gene assigned.
- H2O + Trans-2-Methylbut-2-enoyl-CoA <-> (S)-3-Hydroxy-2-methylbutyryl-CoA in the cytosol. 2 Methylprop 2 enoyl CoA  2 Methylbut 2 enoyl CoA (EC 4.2.1.17), encoded by WP_011602844.1 or WP_011606631.1.
- NAD+ + (S)-3-Hydroxy-2-methylbutyryl-CoA <-> H+ + NADH + 2-Methyl-3-acetoacetyl-CoA in the cytosol. 3 hydroxyacyl CoA dehydrogenase  2 Methylacetoacetyl CoA (EC 1.1.1.35), no gene assigned.
- CoA + 2-Methyl-3-acetoacetyl-CoA -> Acetyl-CoA + Propanoyl-CoA in the cytosol. 2-Methylacetyl-CoA thiolase (EC 2.3.1.9), encoded by WP_011603772.1 or WP_011607810.1.
- (S)-3-Methyl-2-oxopentanoate + CoA + NAD+ -> CO2 + NADH + 2-Methylbutanoyl-CoA in the cytosol. 2-oxoisovalerate dehydrogenase (acylating; 3-methyl-2-oxopentanoate) (EC 1.2.1.25), no gene assigned.

Genes: WP_011602844.1, WP_011606631.1, WP_011603772.1, WP_011607810.1